Organism: Flavobacterium dankookense. Proteins placed by automatic annotation (unreviewed entries).

Sub-pathway: 3-deoxy-D-manno-octulosonate from D-ribulose 5-phosphate
Step 2 of 3: 3-deoxy-8-phosphooctulonate synthase (EC 2.5.1.55). Genes: BC748_1721 (A0A4R6QDH1)
  D-arabinose 5-phosphate + phosphoenolpyruvate + H2O = 3-deoxy-alpha-D-manno-2-octulosonate-8-phosphate + phosphate [RHEA:14053]

Pathway: 3-deoxy-D-manno-octulosonate biosynthesis (carbohydrate biosynthesis) in Flavobacterium dankookense.
